Phospholipid metabolism in Pseudomonas laurylsulfatiphila

Class: Lipid metabolism. Proteins placed by automatic annotation (unreviewed entries).

Member: acyl phosphate:glycerol-3-phosphate acyltransferase (EC 2.3.1.275). Genes: plsY (CD175_18300, A0A2S6FHB2)
  an acyl phosphate + sn-glycerol 3-phosphate = a 1-acyl-sn-glycero-3-phosphate + phosphate [RHEA:34075]
Member: phosphate acyltransferase (EC 2.3.1.274). Genes: plsX (CD175_11260, A0A2S6FLZ2)
  a fatty acyl-[ACP] + phosphate = an acyl phosphate + holo-[ACP] [RHEA:42292]
